MapMan bin: Coenzyme metabolism > NAD/NADP biosynthesis > NAD homeostasis > nicotinate N-methyltransferase
Species: Hordeum vulgare
Database: MapMan bin assignment (PLAZA 5.0)
Identifier: 7.9.6.1
Parent bin: Coenzyme metabolism > NAD/NADP biosynthesis > NAD homeostasis

Genes assigned to this bin (1):
- Horvu_MOREX_6H01G597300
